L-cysteine biosynthesis in Neoluteolibacter luteus

Class: Amino-acid biosynthesis. Proteins placed by automatic annotation (unreviewed entries).

Sub-pathway: L-cysteine from L-serine
Step 1 of 2: serine O-acetyltransferase (EC 2.3.1.30). Genes: cysE (HHL09_04610, A0A858RT41)
  L-serine + acetyl-CoA = O-acetyl-L-serine + CoA [RHEA:24560]
